L-ascorbate biosynthesis via UDP-alpha-D-glucuronate pathway in Glaucidium brasilianum

Class: Cofactor biosynthesis. Proteins placed by automatic annotation (unreviewed entries).

Sub-pathway: L-ascorbate from UDP-alpha-D-glucuronate
Step 4 of 4: L-gulonolactone oxidase (EC 1.1.3.8). Genes: Gulo (GLABRA_R04241, A0A7L0S8M1)
  L-gulono-1,4-lactone + O2 = L-ascorbate + H2O2 + H(+) [RHEA:32363]
